Phosphatidylethanolamine biosynthesis in Cudoniella acicularis

Class: Phospholipid metabolism. Proteins placed by automatic annotation (unreviewed entries).

Sub-pathway: phosphatidylethanolamine from CDP-diacylglycerol
Step 2 of 2: phosphatidylserine decarboxylase (EC 4.1.1.65). Genes: PSD2 (G7Y89_g8476, A0A8H4W115), PSD1 (G7Y89_g6330, A0A8H4W341)
  a 1,2-diacyl-sn-glycero-3-phospho-L-serine + H(+) = a 1,2-diacyl-sn-glycero-3-phosphoethanolamine + CO2 [RHEA:20828]

Not placed at a step:
Other members. Genes: G7Y89_g1842 (A0A8H4RVK0)
